L-leucine biosynthesis in Streptomonospora nanhaiensis

Class: Amino-acid biosynthesis. Proteins placed by automatic annotation (unreviewed entries).

Sub-pathway: L-leucine from 3-methyl-2-oxobutanoate
Step 1 of 4: 2-isopropylmalate synthase (EC 2.3.3.13). Genes: leuA (HNR12_001690, A0A853BJG5)
  3-methyl-2-oxobutanoate + acetyl-CoA + H2O = (2S)-2-isopropylmalate + CoA + H(+) [RHEA:21524]
Step 2 of 4: 3-isopropylmalate dehydratase (EC 4.2.1.33). Genes: leuD (HNR12_002018, A0A853BMG5), leuC (HNR12_002019, A0A853BMN2)
  (2R,3S)-3-isopropylmalate = (2S)-2-isopropylmalate [RHEA:32287]
Step 4 of 4: branched-chain-amino-acid transaminase (EC 2.6.1.42). Genes: HNR12_002029 (A0A853BMP5)
  L-leucine + 2-oxoglutarate = 4-methyl-2-oxopentanoate + L-glutamate [RHEA:18321]
  L-isoleucine + 2-oxoglutarate = (S)-3-methyl-2-oxopentanoate + L-glutamate [RHEA:24801]
  L-valine + 2-oxoglutarate = 3-methyl-2-oxobutanoate + L-glutamate [RHEA:24813]
